Degradation of CRY and PER proteins

Organism: Gallus gallus
Source: Reactome R-GGA-9932298

Inferred computationally, by protein orthology, from the curated human pathway; names of forms and residue numbers follow that pathway's proteins.

PMID: 17463251, 23452856, 23452855, 18782782, 15917222

Part of: Circadian clock

Steps:

Step 1: Proteolysis of K48polyUb-K,p-S-PER1,2,3
Reaction: K48polyUb-K,p-S-PER1,2,3 → 3 ubiquitin
Compartment: cytosol
Catalyst: 26S proteasome, endopeptidase activity
Where:
  K48polyUb-K,p-S-PER1,2,3 = any of phospho-PER2, phospho-PER3
  phospho-PER2: with ubiquitinylated lysine, O-phospho-L-serine at 396, O-phospho-L-serine at 662, O-phospho-L-serine at 665, O-phospho-L-serine at 668, O-phospho-L-serine at 671, O-phospho-L-serine at 674, O-phospho-L-serine at 479
  phospho-PER3: with O-phospho-L-serine, ubiquitinylated lysine
  ubiquitin = any of UBA52(1-76), ubiquitin (RPS27A), RPS27A(1-76)
  26S proteasome = complex of 19S regulatory particle, 20S core particle
  19S regulatory particle = complex of 19S RP base, 19S RP lid
  19S RP base = complex of PSMC4:PSMC5, PSMC3:PSMC6, PSMD1, PSMC2:PSMC1:PSMD2, ADRM1
  PSMC4:PSMC5 = complex of Ghost homologue of PSMC4, PSMC5
  PSMC3:PSMC6 = complex of PSMC3, PSMC6
  PSMC2:PSMC1:PSMD2 = complex of PSMC2:PSMC1, PSMD2
  PSMC2:PSMC1 = complex of PSMC2 (RCJMB04_2j13), PSMC1
  19S RP lid = complex of 19S RP lid particle 2, PSMD8
  19S RP lid particle 2 = complex of 19S RP Lid Module 1, 19S RP lid particle 3
  19S RP Lid Module 1 = complex of PSMD7:PSMD12:PSMD13:PSMD14, PSMD11
  PSMD7:PSMD12:PSMD13:PSMD14 = complex of PSMD7, PSMD12, PSMD13, PSMD14
  19S RP lid particle 3 = complex of PSMD3, Ghost homologue of SEM1, PSMD6
  20S core particle = complex of 2 20S CP outer ring, 2 20S CP inner ring
  20S CP outer ring = complex of PSMA7, PSMA2, PSMA3 (RCJMB04_6b22), PSMA6, PSMA5, PSMA1, Ghost homologue of PSMA4
  20S CP inner ring = complex of Ghost homologue of PSMB3, PSMB1, cpsmb7, Ghost homologue of PSMB6, Ghost homologue of PSMB5, Ghost homologue of PSMB2, PSMB4
PMID: 15917222

Genes (29): ADRM1, PER2, PER3, PSMA1, PSMA2, PSMA5, PSMA6, PSMA7, PSMB1, PSMB4, PSMC1, PSMC3, PSMC5, PSMC6, PSMD1, PSMD11, PSMD12, PSMD13, PSMD14, PSMD2, PSMD3, PSMD6, PSMD7, PSMD8, RCJMB04_2j13, RCJMB04_6b22, RPS27A, UBA52, cpsmb7